Organism: Triticum turgidum
Source: MapMan bin assignment (PLAZA 5.0)

Genes assigned to this bin (2):
- TRITD4Av1G068020
- TRITD4Bv1G107620

MapMan bin: Protein modification > glycosylation > N-linked glycosylation > dolichol-phosphate-linked oligosaccharide precursor assembly > alpha-1,3-glucosyltransferase (ALG6)
Identifier: 18.1.1.4.9
Parent bin: Protein modification > glycosylation > N-linked glycosylation > dolichol-phosphate-linked oligosaccharide precursor assembly
